phaeogem Halopteris paniculata: TCA cycle VI (Helicobacter)
Organism: Halopteris paniculata
4 reactions and 12 genes.

1. Citrate oxaloacetate-lyase ((pro-3S)-CH2COO- -> acetyl-CoA) (CITSYN-RXN)
   acetyl-CoA + H2O + oxaloacetate => citrate + coenzyme A + H+  (cytosol)
   Genes: H_paniculata_contig2329_6272_1

2. (S)-Malate hydro-lyase (FUMHYDR-RXN)
   (S)-malate <=> fumarate + H2O  (cytosol)
   Genes: (H_paniculata_contig20015_5139_1) or (H_paniculata_contig14227_2567_1) or (H_paniculata_contig6815_14732_1) or (H_paniculata_contig841_16420_1) or (H_paniculata_contig8738_16663_1) or (H_paniculata_contig841_16420_1 and H_paniculata_contig6815_14732_1) or (H_paniculata_contig20015_5139_1 and H_paniculata_contig14227_2567_1)

3. FRD (R601-RXN)
   a menaquinol + fumarate <=> a menaquinone + succinate  (cytosol)
   Genes: (H_paniculata_contig2794_7633_1) or (H_paniculata_contig41762_10725_1) or (H_paniculata_contig30097_8166_1 and H_paniculata_contig82585_16278_1) or (H_paniculata_contig82585_16278_1) or (H_paniculata_contig30097_8166_1) or (H_paniculata_contig41762_10725_1 and H_paniculata_contig18286_4471_1) or (H_paniculata_contig18286_4471_1)

4. IDH (ambiguous) (ISOCITDEH-RXN)
   D-threo-isocitrate + NADP+ <=> 2-oxoglutarate + CO2 + NADPH  (cytosol)
   Genes: H_paniculata_contig9554_17273_1

Genes: H_paniculata_contig2329_6272_1, H_paniculata_contig20015_5139_1, H_paniculata_contig14227_2567_1, H_paniculata_contig6815_14732_1, H_paniculata_contig841_16420_1, H_paniculata_contig8738_16663_1, H_paniculata_contig9554_17273_1, H_paniculata_contig2794_7633_1, H_paniculata_contig41762_10725_1, H_paniculata_contig30097_8166_1, H_paniculata_contig82585_16278_1, H_paniculata_contig18286_4471_1